Formaldehyde assimilation via RuMP pathway in Methylophaga lonarensis MPL

Class: One-carbon metabolism. Proteins placed by automatic annotation (unreviewed entries).

Sub-pathway: D-fructose 6-phosphate from D-ribulose 5-phosphate and formaldehyde
Step 1 of 2: 3-hexulose-6-phosphate synthase (EC 4.1.2.43). Genes: MPL1_01797 (M7P3J1), MPL1_01812 (M7PJK7)
  D-ribulose 5-phosphate + formaldehyde = D-arabino-hex-3-ulose 6-phosphate [RHEA:25201]
